Gut microbiome atlas model msp_0892: beta-Alanine metabolism
Organism: unclassified Lachnospiraceae (metagenomic species pangenome msp_0892)
4 reactions.
The model file names no subsystems; reactions are grouped by the subsystem or pathway that their identifiers have in BiGG, VMH, KEGG or MetaCyc, so a group may be only a fragment of its pathway.

- L-Aspartate + H+ => CO2 + beta-Alanine in the cytosol. L-Aspartate 1-carboxy-lyase (EC 4.1.1.11, 4.1.1.15), no gene assigned.
- ATP + L-Lysine + beta-Alanine => PPi + AMP + beta-Alanyl-L-lysine in the cytosol. L-Lysine:beta-alanine ligase (AMP-forming) (EC 6.3.2.11), no gene assigned.
- ATP + L-Arginine + beta-Alanine => PPi + AMP + beta-Alanyl-L-arginine in the cytosol. L-Arginine:beta-alanine ligase (AMP-forming) (EC 6.3.2.11), no gene assigned.
- ATP + beta-Alanine + Pantoate => PPi + AMP + PAN in the cytosol. (R)-Pantoate:beta-alanine ligase (AMP-forming) (EC 6.3.2.1), no gene assigned.